Organism: Brachypodium distachyon
Source: MapMan bin assignment (PLAZA 5.0)

Genes assigned to this bin (1):
- LOC100828154 (protein CIA1)

MapMan bin: Coenzyme metabolism > iron-sulfur cluster assembly machinery > cytosolic CIA system > transfer phase > assembly factor (CIA1)
Identifier: 7.11.3.2.1
Parent bin: Coenzyme metabolism > iron-sulfur cluster assembly machinery > cytosolic CIA system > transfer phase
